L-serine biosynthesis in Vanessa tameamea

Class: Amino-acid biosynthesis. Proteins placed by automatic annotation (unreviewed entries).

Sub-pathway: L-serine from 3-phospho-D-glycerate
Step 2 of 3: phosphoserine transaminase (EC 2.6.1.52). Genes: LOC113401360 (A0A8B8IIW8)
  O-phospho-L-serine + 2-oxoglutarate = 3-phosphooxypyruvate + L-glutamate [RHEA:14329]

Not placed at a step:
Other members. Genes: LOC113403459 (A0A8B8IRM9)
